Cysteine Metabolism in Proteocatella sphenisci DSM 23131
Subsystem of EMBL GEMs Proteocatella sphenisci DSM 23131, a genome-scale metabolic model of Proteocatella sphenisci DSM 23131. It holds 10 reactions and 9 genes.
The model file names no subsystems; reactions are grouped by the subsystem or pathway that their identifiers have in BiGG, VMH, KEGG or MetaCyc, so a group may be only a fragment of its pathway.

1. Alanyl aminopeptidase (cys-gly), EC 3.4.13.18
   Cys-Gly + H2O → L-Cysteine + Glycine  (cytosol)
   Genes: WP_028829436.1 or WP_028829657.1 or WP_028829929.1

2. Cysteine synthase  Thiosulfate, EC 2.5.1.47, 2.5.1.49, 4.2.99.8
   O-Acetyl-L-serine + Reduced thioredoxin + Thiosulfate ⇌ Acetate + L-Cysteine + H+ + Sulfite + Oxidized thioredoxin  (cytosol)
   Genes: WP_028829087.1

3. Sulfate adenyltransferase, EC 2.7.7.4
   ATP + GTP + H2O + Sulfate → Adenosine 5'-phosphosulfate + GDP + Phosphate + Diphosphate  (cytosol)
   Genes: WP_028829564.1

4. Adenylyl-sulfate kinase, EC 2.7.1.25
   Adenosine 5'-phosphosulfate + ATP → ADP + H+ + 3'-Phosphoadenylyl sulfate  (cytosol)
   Genes: WP_028828656.1

5. Phosphoadenylyl-sulfate reductase (thioredoxin), EC 1.8.4.8
   3'-Phosphoadenylyl sulfate + Reduced thioredoxin → 2 H+ + Adenosine 3',5'-bisphosphate + Sulfite + Oxidized thioredoxin  (cytosol)
   Genes: WP_028829919.1

6. 3',5'-bisphosphate nucleotidase, EC 3.1.3.7
   H2O + Adenosine 3',5'-bisphosphate → AMP + Phosphate  (cytosol)

7. Serine O-acetyltransferase, EC 2.3.1.30
   Acetyl-CoA + L-Serine ⇌ O-Acetyl-L-serine + CoA  (cytosol)
   Genes: WP_028829510.1

8. Cysteine synthase, EC 2.5.1.65
   O-Acetyl-L-serine + Hydrogen sulfide → Acetate + L-Cysteine + H+  (cytosol)
   Genes: WP_028829087.1

9. Cysteine synthase, EC 2.5.1.47, 2.5.1.65
   O-Acetyl-L-serine + Hydrogen sulfide → Acetate + L-Cysteine  (cytosol)
   Genes: WP_028829087.1

10. O-acetyl-L-serine sulfhydrylase, EC 2.5.1.47
   O-Acetyl-L-serine + Thiosulfate → Acetate + S-Sulfo-L-cysteine  (cytosol)
   Genes: WP_028829087.1 or WP_028829209.1